# Chromatin organisation > nucleosome remodeling > other chromatin remodeling activities > SSO1653-like group > chromatin remodeling factor (SHPRH)

Organism: Chenopodium quinoa
Source: MapMan bin assignment (PLAZA 5.0)

Genes assigned to this bin (4):
AUR62024946, AUR62026877, LOC110704442, LOC110716168

Identifier: 12.4.8.2.1
Parent bin: Chromatin organisation > nucleosome remodeling > other chromatin remodeling activities > SSO1653-like group
